Glycine biosynthesis in Roseovarius litorisediminis

Class: Amino-acid biosynthesis. Proteins placed by automatic annotation (unreviewed entries).

Sub-pathway: glycine from L-serine
Step 1 of 1: glycine hydroxymethyltransferase (EC 2.1.2.1). Genes: glyA1 (PEL8287_01927, A0A1Y5SEV8)
  (6R)-5,10-methylene-5,6,7,8-tetrahydrofolate + glycine + H2O = (6S)-5,6,7,8-tetrahydrofolate + L-serine [RHEA:15481]
